phosphatidylcholine biosynthesis V

Organism: Zea mays CML322
Source: MaizeGDB_E2P2_CML322 E2P2 pathway table (computationally predicted pathway/genome database)

Reaction steps:
1. S-adenosyl-L-methionine + a phosphatidylethanolamine => a phosphatidyl-N-methylethanolamine + S-adenosyl-L-homocysteine + H+ (EC 2.1.1.17; 2.1.1.17-RXN)
   enzyme: phosphatidylethanolamine N-methyltransferase, encoded by Zm00025ab115400, Zm00025ab202170, Zm00025ab343760
2. S-adenosyl-L-methionine + a phosphatidyl-N-methylethanolamine => a phosphatidyl-N-dimethylethanolamine + H+ + S-adenosyl-L-homocysteine (EC 2.1.1.71; 2.1.1.71-RXN)
   enzyme: phosphatidyl-N-methylethanolamine N-methyltransferase, encoded by Zm00025ab191730
3. S-adenosyl-L-methionine + a phosphatidyl-N-dimethylethanolamine => a phosphatidylcholine + S-adenosyl-L-homocysteine + H+ (EC 2.1.1.71; RXN4FS-2)
   enzyme: phosphatidyl-N-methylethanolamine N-methyltransferase, encoded by Zm00025ab191730

Genes (4): Zm00025ab115400, Zm00025ab202170, Zm00025ab343760, Zm00025ab191730

Identifier: PWY-6825
Pathway class: Phosphatidylcholine Biosynthesis
Linked pathways: a phosphatidylethanolamine -> phosphatidylserine and phosphatidylethanolamine biosynthesis I
Evidence in the reference record: computational
